IMP biosynthesis via salvage pathway in Geobacillus subterraneus

Class: Purine metabolism. Proteins placed by automatic annotation (unreviewed entries).

Sub-pathway: IMP from hypoxanthine
Step 1 of 1: hypoxanthine phosphoribosyltransferase (EC 2.4.2.8). Genes: hprT (GsuE55_29490, A0A679FWK8)
  IMP + diphosphate = hypoxanthine + 5-phospho-alpha-D-ribose 1-diphosphate [RHEA:17973]
  GMP + diphosphate = guanine + 5-phospho-alpha-D-ribose 1-diphosphate [RHEA:25424]
